One subsystem of Kluyveromyces_lactis (Yeast-Species-GEMs, models), a genome-scale metabolic model of Kluyveromyces lactis: 200 reactions and 18 genes (part 1 of 2).

- 4-diphospho-1D-myo-inositol pentakisphosphate + ATP + 2 H+ => 4,5-bis(diphospho)-1D-myo-inositol tetrakisphosphate + ADP + H2O in the cytoplasm. 4PP-IP5 pyrophosphorylation to 4,5-PP2-IP4 (EC 2.7.4.21), encoded by KCS1 [Q6CW49_KLULA].
- ATP + H+ + myo-inositol hexakisphosphate => 5-diphospho-1D-myo-inositol pentakisphosphate + ADP in the cytoplasm. 5-diphosphoinositol-1,2,3,4,6-pentakisphosphate synthase (EC 2.7.4.21), encoded by KCS1 [Q6CW49_KLULA].
- 6-diphospho-1D-myo-inositol pentakisphosphate + ATP + 2 H+ => 5,6-bis(diphospho)-1D-myo-inositol tetrakisphosphate + ADP + H2O in the cytoplasm. 6PP-IP5 pyrophosphorylation to 5,6-PP2-IP4 (EC 2.7.4.21), encoded by KCS1 [Q6CW49_KLULA].
- ATP + 5 H+ + myo-inositol 1,3,4,5,6-pentakisphosphate + 2 phosphate => 5,6-bis(diphospho)-1D-myo-inositol tetrakisphosphate + ADP + 2 H2O in the cytoplasm. diphosphoinositol-1,3,4,6-tetrakisphosphate synthase (EC 2.7.4.21), encoded by KCS1 [Q6CW49_KLULA].
- 1D-myo-inositol 1-phosphate + H2O => myo-inositol + phosphate in the cytoplasm. myo-inositol 1-phosphatase (EC 3.1.3.25), encoded by INM1 [YHR046C].
- H+ + phosphatidate (1-16:0, 2-16:1) + CTP <=> diphosphate + CDP-diacylglycerol (1-16:0, 2-16:1) in the endoplasmic reticulum membrane. CDP-diacylglycerol synthase (1-16:0, 2-16:1), ER membrane (EC 2.7.7.41), encoded by CDS1 [Q6CIR2_KLULA].
- CDP-diacylglycerol (1-16:0, 2-16:1) + myo-inositol => H+ + CMP + 1-phosphatidyl-1D-myo-inositol (1-16:0, 2-16:1) in the endoplasmic reticulum membrane. PI synthase (1-16:0, 2-16:1), ER membrane (EC 2.7.8.11), encoded by PIS1 [Q6CQR2_KLULA].
- H+ + phosphatidate (1-16:1, 2-16:1) + CTP <=> diphosphate + CDP-diacylglycerol (1-16:1, 2-16:1) in the endoplasmic reticulum membrane. CDP-diacylglycerol synthase (1-16:1, 2-16:1), ER membrane (EC 2.7.7.41), encoded by CDS1 [Q6CIR2_KLULA].
- CDP-diacylglycerol (1-16:1, 2-16:1) + myo-inositol => H+ + CMP + 1-phosphatidyl-1D-myo-inositol (1-16:1, 2-16:1) in the endoplasmic reticulum membrane. PI synthase (1-16:1, 2-16:1), ER membrane (EC 2.7.8.11), encoded by PIS1 [Q6CQR2_KLULA].
- H+ + phosphatidate (1-18:0, 2-16:1) + CTP <=> diphosphate + CDP-diacylglycerol (1-18:0, 2-16:1) in the endoplasmic reticulum membrane. CDP-diacylglycerol synthase (1-18:0, 2-16:1), ER membrane (EC 2.7.7.41), encoded by CDS1 [Q6CIR2_KLULA].
- CDP-diacylglycerol (1-18:0, 2-16:1) + myo-inositol => H+ + CMP + 1-phosphatidyl-1D-myo-inositol (1-18:0, 2-16:1) in the endoplasmic reticulum membrane. PI synthase (1-18:0, 2-16:1), ER membrane (EC 2.7.8.11), encoded by PIS1 [Q6CQR2_KLULA].
- H+ + phosphatidate (1-18:1, 2-16:1) + CTP <=> diphosphate + CDP-diacylglycerol (1-18:1, 2-16:1) in the endoplasmic reticulum membrane. CDP-diacylglycerol synthase (1-18:1, 2-16:1), ER membrane (EC 2.7.7.41), encoded by CDS1 [Q6CIR2_KLULA].
- CDP-diacylglycerol (1-18:1, 2-16:1) + myo-inositol => H+ + CMP + 1-phosphatidyl-1D-myo-inositol (1-18:1, 2-16:1) in the endoplasmic reticulum membrane. PI synthase (1-18:1, 2-16:1), ER membrane (EC 2.7.8.11), encoded by PIS1 [Q6CQR2_KLULA].
- H+ + phosphatidate (1-16:0, 2-18:1) + CTP <=> diphosphate + CDP-diacylglycerol (1-16:0, 2-18:1) in the endoplasmic reticulum membrane. CDP-diacylglycerol synthase (1-16:0, 2-18:1), ER membrane (EC 2.7.7.41), encoded by CDS1 [Q6CIR2_KLULA].
- CDP-diacylglycerol (1-16:0, 2-18:1) + myo-inositol => H+ + CMP + 1-phosphatidyl-1D-myo-inositol (1-16:0, 2-18:1) in the endoplasmic reticulum membrane. PI synthase (1-16:0, 2-18:1), ER membrane (EC 2.7.8.11), encoded by PIS1 [Q6CQR2_KLULA].
- H+ + phosphatidate (1-16:1, 2-18:1) + CTP <=> diphosphate + CDP-diacylglycerol (1-16:1, 2-18:1) in the endoplasmic reticulum membrane. CDP-diacylglycerol synthase (1-16:1, 2-18:1), ER membrane (EC 2.7.7.41), encoded by CDS1 [Q6CIR2_KLULA].
- CDP-diacylglycerol (1-16:1, 2-18:1) + myo-inositol => H+ + CMP + 1-phosphatidyl-1D-myo-inositol (1-16:1, 2-18:1) in the endoplasmic reticulum membrane. PI synthase (1-16:1, 2-18:1), ER membrane (EC 2.7.8.11), encoded by PIS1 [Q6CQR2_KLULA].
- H+ + phosphatidate (1-18:0, 2-18:1) + CTP <=> diphosphate + CDP-diacylglycerol (1-18:0, 2-18:1) in the endoplasmic reticulum membrane. CDP-diacylglycerol synthase (1-18:0, 2-18:1), ER membrane (EC 2.7.7.41), encoded by CDS1 [Q6CIR2_KLULA].
- CDP-diacylglycerol (1-18:0, 2-18:1) + myo-inositol => H+ + CMP + 1-phosphatidyl-1D-myo-inositol (1-18:0, 2-18:1) in the endoplasmic reticulum membrane. PI synthase (1-18:0, 2-18:1), ER membrane (EC 2.7.8.11), encoded by PIS1 [Q6CQR2_KLULA].
- H+ + phosphatidate (1-18:1, 2-18:1) + CTP <=> diphosphate + CDP-diacylglycerol (1-18:1, 2-18:1) in the endoplasmic reticulum membrane. CDP-diacylglycerol synthase (1-18:1, 2-18:1), ER membrane (EC 2.7.7.41), encoded by CDS1 [Q6CIR2_KLULA].
- CDP-diacylglycerol (1-18:1, 2-18:1) + myo-inositol => H+ + CMP + 1-phosphatidyl-1D-myo-inositol (1-18:1, 2-18:1) in the endoplasmic reticulum membrane. PI synthase (1-18:1, 2-18:1), ER membrane (EC 2.7.8.11), encoded by PIS1 [Q6CQR2_KLULA].
- phosphatidate (1-16:0, 2-16:1) + CTP + H+ <=> diphosphate + CDP-diacylglycerol (1-16:0, 2-16:1) in the mitochondrial membrane. CDP-diacylglycerol synthase (1-16:0, 2-16:1), mitochondrial membrane (EC 2.7.7.41), encoded by CDS1 [Q6CIR2_KLULA].
- CTP + H+ + phosphatidate (1-16:1, 2-16:1) <=> diphosphate + CDP-diacylglycerol (1-16:1, 2-16:1) in the mitochondrial membrane. CDP-diacylglycerol synthase (1-16:1, 2-16:1), mitochondrial membrane (EC 2.7.7.41), encoded by CDS1 [Q6CIR2_KLULA].
- CTP + H+ + phosphatidate (1-18:0, 2-16:1) <=> diphosphate + CDP-diacylglycerol (1-18:0, 2-16:1) in the mitochondrial membrane. CDP-diacylglycerol synthase (1-18:0, 2-16:1), mitochondrial membrane (EC 2.7.7.41), encoded by CDS1 [Q6CIR2_KLULA].
- CTP + H+ + phosphatidate (1-18:1, 2-16:1) <=> diphosphate + CDP-diacylglycerol (1-18:1, 2-16:1) in the mitochondrial membrane. CDP-diacylglycerol synthase (1-18:1, 2-16:1), mitochondrial membrane (EC 2.7.7.41), encoded by CDS1 [Q6CIR2_KLULA].
- CTP + H+ + phosphatidate (1-16:0, 2-18:1) <=> diphosphate + CDP-diacylglycerol (1-16:0, 2-18:1) in the mitochondrial membrane. CDP-diacylglycerol synthase (1-16:0, 2-18:1), mitochondrial membrane (EC 2.7.7.41), encoded by CDS1 [Q6CIR2_KLULA].
- CTP + H+ + phosphatidate (1-16:1, 2-18:1) <=> diphosphate + CDP-diacylglycerol (1-16:1, 2-18:1) in the mitochondrial membrane. CDP-diacylglycerol synthase (1-16:1, 2-18:1), mitochondrial membrane (EC 2.7.7.41), encoded by CDS1 [Q6CIR2_KLULA].
- 1-phosphatidyl-1D-myo-inositol (1-16:0, 2-16:1) + ATP => H+ + ADP + 1-phosphatidyl-1D-myo-inositol 4-phosphate (1-16:0, 2-16:1) in the vacuolar membrane. phosphatidylinositol 4-kinase (1-16:0, 2-16:1), vacuolar membrane (EC 2.7.1.67), encoded by LSB6 [Q6CK27_KLULA].
- ATP + 1-phosphatidyl-1D-myo-inositol (1-16:1, 2-16:1) => H+ + ADP + 1-phosphatidyl-1D-myo-inositol 4-phosphate (1-16:1, 2-16:1) in the vacuolar membrane. phosphatidylinositol 4-kinase (1-16:1, 2-16:1), vacuolar membrane (EC 2.7.1.67), encoded by LSB6 [Q6CK27_KLULA].
- ATP + 1-phosphatidyl-1D-myo-inositol (1-18:0, 2-16:1) => H+ + ADP + 1-phosphatidyl-1D-myo-inositol 4-phosphate (1-18:0, 2-16:1) in the vacuolar membrane. phosphatidylinositol 4-kinase (1-18:0, 2-16:1), vacuolar membrane (EC 2.7.1.67), encoded by LSB6 [Q6CK27_KLULA].
- ATP + 1-phosphatidyl-1D-myo-inositol (1-18:1, 2-16:1) => H+ + ADP + 1-phosphatidyl-1D-myo-inositol 4-phosphate (1-18:1, 2-16:1) in the vacuolar membrane. phosphatidylinositol 4-kinase (1-18:1, 2-16:1), vacuolar membrane (EC 2.7.1.67), encoded by LSB6 [Q6CK27_KLULA].
- ATP + 1-phosphatidyl-1D-myo-inositol (1-16:0, 2-18:1) => H+ + ADP + 1-phosphatidyl-1D-myo-inositol 4-phosphate (1-16:0, 2-18:1) in the vacuolar membrane. phosphatidylinositol 4-kinase (1-16:0, 2-18:1), vacuolar membrane (EC 2.7.1.67), encoded by LSB6 [Q6CK27_KLULA].
- ATP + 1-phosphatidyl-1D-myo-inositol (1-16:1, 2-18:1) => H+ + ADP + 1-phosphatidyl-1D-myo-inositol 4-phosphate (1-16:1, 2-18:1) in the vacuolar membrane. phosphatidylinositol 4-kinase (1-16:1, 2-18:1), vacuolar membrane (EC 2.7.1.67), encoded by LSB6 [Q6CK27_KLULA].
- ATP + 1-phosphatidyl-1D-myo-inositol (1-18:0, 2-18:1) => H+ + ADP + 1-phosphatidyl-1D-myo-inositol 4-phosphate (1-18:0, 2-18:1) in the vacuolar membrane. phosphatidylinositol 4-kinase (1-18:0, 2-18:1), vacuolar membrane (EC 2.7.1.67), encoded by LSB6 [Q6CK27_KLULA].
- ATP + 1-phosphatidyl-1D-myo-inositol (1-18:1, 2-18:1) => H+ + ADP + 1-phosphatidyl-1D-myo-inositol 4-phosphate (1-18:1, 2-18:1) in the vacuolar membrane. phosphatidylinositol 4-kinase (1-18:1, 2-18:1), vacuolar membrane (EC 2.7.1.67), encoded by LSB6 [Q6CK27_KLULA].
- ATP + 1-phosphatidyl-1D-myo-inositol (1-16:0, 2-16:1) => ADP + H+ + 1-phosphatidyl-1D-myo-inositol 4-phosphate (1-16:0, 2-16:1) in the nucleus. phosphatidylinositol 4-kinase (1-16:0, 2-16:1), nucleus (EC 2.7.1.67), encoded by PIK1 [Q6CUT6_KLULA].
- ATP + 1-phosphatidyl-1D-myo-inositol 4-phosphate (1-16:0, 2-16:1) => ADP + H+ + 1-phosphatidyl-1D-myo-inositol 4,5-bisphosphate (1-16:0, 2-16:1) in the nucleus. PI 4-P 5-kinase (1-16:0, 2-16:1), nucleus (EC 2.7.1.68), encoded by MSS4 [Q6CY01_KLULA].
- H2O + 1-phosphatidyl-1D-myo-inositol 4,5-bisphosphate (1-16:0, 2-16:1) => 1D-myo-inositol 1,4,5-trisphosphate + H+ + diglyceride (1-16:0, 2-16:1) in the nucleus. PI 4,5-P2 phospholipase C (1-16:0, 2-16:1), nucleus (EC 3.1.4.11), encoded by PLC1 [Q6CSI9_KLULA].
- 1D-myo-inositol 1,4,5-trisphosphate + ATP + H+ => 1D-myo-inositol 1,4,5,6-tetrakisphosphate + ADP in the nucleus. inositol-1,4,5-triphosphate 6-kinase, nucleus (EC 2.7.1.151), encoded by ARG82 [Q6CQF9_KLULA].
- 1D-myo-inositol 1,4,5,6-tetrakisphosphate + ATP + H+ => ADP + myo-inositol 1,3,4,5,6-pentakisphosphate in the nucleus. inositol-1,4,5,6- tetrakisphosphate 3-kinase, nucleus (EC 2.7.1.151), encoded by ARG82 [Q6CQF9_KLULA].
- ATP + H+ + myo-inositol 1,3,4,5,6-pentakisphosphate => ADP + myo-inositol hexakisphosphate in the nucleus. inositol-1,3,4,5,6-pentakisphosphate 2-kinase (EC 2.7.1.158), encoded by IPK1 [IPK1_KLULA].
- 1D-myo-inositol 1,4,5-trisphosphate + ATP + H+ => 1D-myo-inositol 1,3,4,5-tetrakisphosphate + ADP in the nucleus. inositol-1,4,5-trisphosphate 3-kinase, nucleus (EC 2.7.1.151), encoded by ARG82 [Q6CQF9_KLULA].
- 1D-myo-inositol 1,3,4,5-tetrakisphosphate + ATP + H+ => ADP + myo-inositol 1,3,4,5,6-pentakisphosphate in the nucleus. inositol-1,3,4,5-triphosphate 6-kinase, nucleus (EC 2.7.1.151), encoded by ARG82 [Q6CQF9_KLULA].
- ATP + 1-phosphatidyl-1D-myo-inositol (1-16:1, 2-16:1) => ADP + H+ + 1-phosphatidyl-1D-myo-inositol 4-phosphate (1-16:1, 2-16:1) in the nucleus. phosphatidylinositol 4-kinase (1-16:1, 2-16:1), nucleus (EC 2.7.1.67), encoded by PIK1 [Q6CUT6_KLULA].
- ATP + 1-phosphatidyl-1D-myo-inositol 4-phosphate (1-16:1, 2-16:1) => ADP + H+ + 1-phosphatidyl-1D-myo-inositol 4,5-bisphosphate (1-16:1, 2-16:1) in the nucleus. PI 4-P 5-kinase (1-16:1, 2-16:1), nucleus (EC 2.7.1.68), encoded by MSS4 [Q6CY01_KLULA].
- H2O + 1-phosphatidyl-1D-myo-inositol 4,5-bisphosphate (1-16:1, 2-16:1) => 1D-myo-inositol 1,4,5-trisphosphate + H+ + diglyceride (1-16:1, 2-16:1) in the nucleus. PI 4,5-P2 phospholipase C (1-16:1, 2-16:1), nucleus (EC 3.1.4.11), encoded by PLC1 [Q6CSI9_KLULA].
- ATP + 1-phosphatidyl-1D-myo-inositol (1-18:0, 2-16:1) => ADP + H+ + 1-phosphatidyl-1D-myo-inositol 4-phosphate (1-18:0, 2-16:1) in the nucleus. phosphatidylinositol 4-kinase (1-18:0, 2-16:1), nucleus (EC 2.7.1.67), encoded by PIK1 [Q6CUT6_KLULA].
- ATP + 1-phosphatidyl-1D-myo-inositol 4-phosphate (1-18:0, 2-16:1) => ADP + H+ + 1-phosphatidyl-1D-myo-inositol 4,5-bisphosphate (1-18:0, 2-16:1) in the nucleus. PI 4-P 5-kinase (1-18:0, 2-16:1), nucleus (EC 2.7.1.68), encoded by MSS4 [Q6CY01_KLULA].
- H2O + 1-phosphatidyl-1D-myo-inositol 4,5-bisphosphate (1-18:0, 2-16:1) => 1D-myo-inositol 1,4,5-trisphosphate + H+ + diglyceride (1-18:0, 2-16:1) in the nucleus. PI 4,5-P2 phospholipase C (1-18:0, 2-16:1), nucleus (EC 3.1.4.11), encoded by PLC1 [Q6CSI9_KLULA].
- ATP + 1-phosphatidyl-1D-myo-inositol (1-18:1, 2-16:1) => ADP + H+ + 1-phosphatidyl-1D-myo-inositol 4-phosphate (1-18:1, 2-16:1) in the nucleus. phosphatidylinositol 4-kinase (1-18:1, 2-16:1), nucleus (EC 2.7.1.67), encoded by PIK1 [Q6CUT6_KLULA].
- ATP + 1-phosphatidyl-1D-myo-inositol 4-phosphate (1-18:1, 2-16:1) => ADP + H+ + 1-phosphatidyl-1D-myo-inositol 4,5-bisphosphate (1-18:1, 2-16:1) in the nucleus. PI 4-P 5-kinase (1-18:1, 2-16:1), nucleus (EC 2.7.1.68), encoded by MSS4 [Q6CY01_KLULA].
- H2O + 1-phosphatidyl-1D-myo-inositol 4,5-bisphosphate (1-18:1, 2-16:1) => 1D-myo-inositol 1,4,5-trisphosphate + H+ + diglyceride (1-18:1, 2-16:1) in the nucleus. PI 4,5-P2 phospholipase C (1-18:1, 2-16:1), nucleus (EC 3.1.4.11), encoded by PLC1 [Q6CSI9_KLULA].
- ATP + 1-phosphatidyl-1D-myo-inositol (1-16:0, 2-18:1) => ADP + H+ + 1-phosphatidyl-1D-myo-inositol 4-phosphate (1-16:0, 2-18:1) in the nucleus. phosphatidylinositol 4-kinase (1-16:0, 2-18:1), nucleus (EC 2.7.1.67), encoded by PIK1 [Q6CUT6_KLULA].
- ATP + 1-phosphatidyl-1D-myo-inositol 4-phosphate (1-16:0, 2-18:1) => ADP + H+ + 1-phosphatidyl-1D-myo-inositol 4,5-bisphosphate (1-16:0, 2-18:1) in the nucleus. PI 4-P 5-kinase (1-16:0, 2-18:1), nucleus (EC 2.7.1.68), encoded by MSS4 [Q6CY01_KLULA].
- H2O + 1-phosphatidyl-1D-myo-inositol 4,5-bisphosphate (1-16:0, 2-18:1) => 1D-myo-inositol 1,4,5-trisphosphate + H+ + diglyceride (1-16:0, 2-18:1) in the nucleus. PI 4,5-P2 phospholipase C (1-16:0, 2-18:1), nucleus (EC 3.1.4.11), encoded by PLC1 [Q6CSI9_KLULA].
- ATP + 1-phosphatidyl-1D-myo-inositol (1-16:1, 2-18:1) => ADP + H+ + 1-phosphatidyl-1D-myo-inositol 4-phosphate (1-16:1, 2-18:1) in the nucleus. phosphatidylinositol 4-kinase (1-16:1, 2-18:1), nucleus (EC 2.7.1.67), encoded by PIK1 [Q6CUT6_KLULA].
- ATP + 1-phosphatidyl-1D-myo-inositol 4-phosphate (1-16:1, 2-18:1) => ADP + H+ + 1-phosphatidyl-1D-myo-inositol 4,5-bisphosphate (1-16:1, 2-18:1) in the nucleus. PI 4-P 5-kinase (1-16:1, 2-18:1), nucleus (EC 2.7.1.68), encoded by MSS4 [Q6CY01_KLULA].
- H2O + 1-phosphatidyl-1D-myo-inositol 4,5-bisphosphate (1-16:1, 2-18:1) => 1D-myo-inositol 1,4,5-trisphosphate + H+ + diglyceride (1-16:1, 2-18:1) in the nucleus. PI 4,5-P2 phospholipase C (1-16:1, 2-18:1), nucleus (EC 3.1.4.11), encoded by PLC1 [Q6CSI9_KLULA].
- ATP + 1-phosphatidyl-1D-myo-inositol (1-18:0, 2-18:1) => ADP + H+ + 1-phosphatidyl-1D-myo-inositol 4-phosphate (1-18:0, 2-18:1) in the nucleus. phosphatidylinositol 4-kinase (1-18:0, 2-18:1), nucleus (EC 2.7.1.67), encoded by PIK1 [Q6CUT6_KLULA].
- ATP + 1-phosphatidyl-1D-myo-inositol 4-phosphate (1-18:0, 2-18:1) => ADP + H+ + 1-phosphatidyl-1D-myo-inositol 4,5-bisphosphate (1-18:0, 2-18:1) in the nucleus. PI 4-P 5-kinase (1-18:0, 2-18:1), nucleus (EC 2.7.1.68), encoded by MSS4 [Q6CY01_KLULA].
- H2O + 1-phosphatidyl-1D-myo-inositol 4,5-bisphosphate (1-18:0, 2-18:1) => 1D-myo-inositol 1,4,5-trisphosphate + H+ + diglyceride (1-18:0, 2-18:1) in the nucleus. PI 4,5-P2 phospholipase C (1-18:0, 2-18:1), nucleus (EC 3.1.4.11), encoded by PLC1 [Q6CSI9_KLULA].
- ATP + 1-phosphatidyl-1D-myo-inositol (1-18:1, 2-18:1) => ADP + H+ + 1-phosphatidyl-1D-myo-inositol 4-phosphate (1-18:1, 2-18:1) in the nucleus. phosphatidylinositol 4-kinase (1-18:1, 2-18:1), nucleus (EC 2.7.1.67), encoded by PIK1 [Q6CUT6_KLULA].
- ATP + 1-phosphatidyl-1D-myo-inositol 4-phosphate (1-18:1, 2-18:1) => ADP + H+ + 1-phosphatidyl-1D-myo-inositol 4,5-bisphosphate (1-18:1, 2-18:1) in the nucleus. PI 4-P 5-kinase (1-18:1, 2-18:1), nucleus (EC 2.7.1.68), encoded by MSS4 [Q6CY01_KLULA].
- H2O + 1-phosphatidyl-1D-myo-inositol 4,5-bisphosphate (1-18:1, 2-18:1) => 1D-myo-inositol 1,4,5-trisphosphate + H+ + diglyceride (1-18:1, 2-18:1) in the nucleus. PI 4,5-P2 phospholipase C (1-18:1, 2-18:1), nucleus (EC 3.1.4.11), encoded by PLC1 [Q6CSI9_KLULA].
- ATP + 1-phosphatidyl-1D-myo-inositol 3-phosphate (1-16:0, 2-16:1) => H+ + ADP + 1-phosphatidyl-1D-myo-inositol 3,5-bisphosphate (1-16:0, 2-16:1) in the vacuolar membrane. PI 3-P 5-kinase (1-16:0, 2-16:1), vacuolar membrane (EC 2.7.1.150), encoded by FAB1 [Q6CS22_KLULA].
- ATP + 1-phosphatidyl-1D-myo-inositol 3-phosphate (1-16:1, 2-16:1) => H+ + ADP + 1-phosphatidyl-1D-myo-inositol 3,5-bisphosphate (1-16:1, 2-16:1) in the vacuolar membrane. PI 3-P 5-kinase (1-16:1, 2-16:1), vacuolar membrane (EC 2.7.1.150), encoded by FAB1 [Q6CS22_KLULA].
- ATP + 1-phosphatidyl-1D-myo-inositol 3-phosphate (1-18:0, 2-16:1) => H+ + ADP + 1-phosphatidyl-1D-myo-inositol 3,5-bisphosphate (1-18:0, 2-16:1) in the vacuolar membrane. PI 3-P 5-kinase (1-18:0, 2-16:1), vacuolar membrane (EC 2.7.1.150), encoded by FAB1 [Q6CS22_KLULA].
- ATP + 1-phosphatidyl-1D-myo-inositol 3-phosphate (1-18:1, 2-16:1) => H+ + ADP + 1-phosphatidyl-1D-myo-inositol 3,5-bisphosphate (1-18:1, 2-16:1) in the vacuolar membrane. PI 3-P 5-kinase (1-18:1, 2-16:1), vacuolar membrane (EC 2.7.1.150), encoded by FAB1 [Q6CS22_KLULA].
- ATP + 1-phosphatidyl-1D-myo-inositol 3-phosphate (1-16:0, 2-18:1) => H+ + ADP + 1-phosphatidyl-1D-myo-inositol 3,5-bisphosphate (1-16:0, 2-18:1) in the vacuolar membrane. PI 3-P 5-kinase (1-16:0, 2-18:1), vacuolar membrane (EC 2.7.1.150), encoded by FAB1 [Q6CS22_KLULA].
- ATP + 1-phosphatidyl-1D-myo-inositol 3-phosphate (1-16:1, 2-18:1) => H+ + ADP + 1-phosphatidyl-1D-myo-inositol 3,5-bisphosphate (1-16:1, 2-18:1) in the vacuolar membrane. PI 3-P 5-kinase (1-16:1, 2-18:1), vacuolar membrane (EC 2.7.1.150), encoded by FAB1 [Q6CS22_KLULA].
- ATP + 1-phosphatidyl-1D-myo-inositol 3-phosphate (1-18:0, 2-18:1) => H+ + ADP + 1-phosphatidyl-1D-myo-inositol 3,5-bisphosphate (1-18:0, 2-18:1) in the vacuolar membrane. PI 3-P 5-kinase (1-18:0, 2-18:1), vacuolar membrane (EC 2.7.1.150), encoded by FAB1 [Q6CS22_KLULA].
- ATP + 1-phosphatidyl-1D-myo-inositol 3-phosphate (1-18:1, 2-18:1) => H+ + ADP + 1-phosphatidyl-1D-myo-inositol 3,5-bisphosphate (1-18:1, 2-18:1) in the vacuolar membrane. PI 3-P 5-kinase (1-18:1, 2-18:1), vacuolar membrane (EC 2.7.1.150), encoded by FAB1 [Q6CS22_KLULA].
- H2O + 1-phosphatidyl-1D-myo-inositol 4,5-bisphosphate (1-16:0, 2-16:1) => H+ + diglyceride (1-16:0, 2-16:1) + 1D-myo-inositol 1,4,5-trisphosphate in the cytoplasm. PI 4,5-P2 phospholipase C (1-16:0, 2-16:1), cytoplasm (EC 3.1.4.11), encoded by PLC1 [Q6CSI9_KLULA].
- H2O + 1-phosphatidyl-1D-myo-inositol 4,5-bisphosphate (1-16:1, 2-16:1) => H+ + 1D-myo-inositol 1,4,5-trisphosphate + diglyceride (1-16:1, 2-16:1) in the cytoplasm. PI 4,5-P2 phospholipase C (1-16:1, 2-16:1), cytoplasm (EC 3.1.4.11), encoded by PLC1 [Q6CSI9_KLULA].
- H2O + 1-phosphatidyl-1D-myo-inositol 4,5-bisphosphate (1-18:0, 2-16:1) => H+ + 1D-myo-inositol 1,4,5-trisphosphate + diglyceride (1-18:0, 2-16:1) in the cytoplasm. PI 4,5-P2 phospholipase C (1-18:0, 2-16:1), cytoplasm (EC 3.1.4.11), encoded by PLC1 [Q6CSI9_KLULA].
- H2O + 1-phosphatidyl-1D-myo-inositol 4,5-bisphosphate (1-18:1, 2-16:1) => H+ + 1D-myo-inositol 1,4,5-trisphosphate + diglyceride (1-18:1, 2-16:1) in the cytoplasm. PI 4,5-P2 phospholipase C (1-18:1, 2-16:1), cytoplasm (EC 3.1.4.11), encoded by PLC1 [Q6CSI9_KLULA].
- H2O + 1-phosphatidyl-1D-myo-inositol 4,5-bisphosphate (1-16:0, 2-18:1) => H+ + 1D-myo-inositol 1,4,5-trisphosphate + diglyceride (1-16:0, 2-18:1) in the cytoplasm. PI 4,5-P2 phospholipase C (1-16:0, 2-18:1), cytoplasm (EC 3.1.4.11), encoded by PLC1 [Q6CSI9_KLULA].
- H2O + 1-phosphatidyl-1D-myo-inositol 4,5-bisphosphate (1-16:1, 2-18:1) => H+ + 1D-myo-inositol 1,4,5-trisphosphate + diglyceride (1-16:1, 2-18:1) in the cytoplasm. PI 4,5-P2 phospholipase C (1-16:1, 2-18:1), cytoplasm (EC 3.1.4.11), encoded by PLC1 [Q6CSI9_KLULA].
- H2O + 1-phosphatidyl-1D-myo-inositol 4,5-bisphosphate (1-18:0, 2-18:1) => H+ + 1D-myo-inositol 1,4,5-trisphosphate + diglyceride (1-18:0, 2-18:1) in the cytoplasm. PI 4,5-P2 phospholipase C (1-18:0, 2-18:1), cytoplasm (EC 3.1.4.11), encoded by PLC1 [Q6CSI9_KLULA].
- H2O + 1-phosphatidyl-1D-myo-inositol 4,5-bisphosphate (1-18:1, 2-18:1) => H+ + 1D-myo-inositol 1,4,5-trisphosphate + diglyceride (1-18:1, 2-18:1) in the cytoplasm. PI 4,5-P2 phospholipase C (1-18:1, 2-18:1), cytoplasm (EC 3.1.4.11), encoded by PLC1 [Q6CSI9_KLULA].
- H2O + 1-phosphatidyl-1D-myo-inositol 3-phosphate (1-16:0, 2-16:1) => phosphate + 1-phosphatidyl-1D-myo-inositol (1-16:0, 2-16:1) in the endoplasmic reticulum membrane. PI 3-P phosphatase (1-16:0, 2-16:1), ER membrane (EC 3.1.3.-), encoded by SAC1 [Q6CV68_KLULA].
- H2O + 1-phosphatidyl-1D-myo-inositol 3-phosphate (1-16:1, 2-16:1) => phosphate + 1-phosphatidyl-1D-myo-inositol (1-16:1, 2-16:1) in the endoplasmic reticulum membrane. PI 3-P phosphatase (1-16:1, 2-16:1), ER membrane (EC 3.1.3.-), encoded by SAC1 [Q6CV68_KLULA].
- H2O + 1-phosphatidyl-1D-myo-inositol 3-phosphate (1-18:0, 2-16:1) => phosphate + 1-phosphatidyl-1D-myo-inositol (1-18:0, 2-16:1) in the endoplasmic reticulum membrane. PI 3-P phosphatase (1-18:0, 2-16:1), ER membrane (EC 3.1.3.-), encoded by SAC1 [Q6CV68_KLULA].
- H2O + 1-phosphatidyl-1D-myo-inositol 3-phosphate (1-18:1, 2-16:1) => phosphate + 1-phosphatidyl-1D-myo-inositol (1-18:1, 2-16:1) in the endoplasmic reticulum membrane. PI 3-P phosphatase (1-18:1, 2-16:1), ER membrane (EC 3.1.3.-), encoded by SAC1 [Q6CV68_KLULA].
- H2O + 1-phosphatidyl-1D-myo-inositol 3-phosphate (1-16:0, 2-18:1) => phosphate + 1-phosphatidyl-1D-myo-inositol (1-16:0, 2-18:1) in the endoplasmic reticulum membrane. PI 3-P phosphatase (1-16:0, 2-18:1), ER membrane (EC 3.1.3.-), encoded by SAC1 [Q6CV68_KLULA].
- H2O + 1-phosphatidyl-1D-myo-inositol 3-phosphate (1-16:1, 2-18:1) => phosphate + 1-phosphatidyl-1D-myo-inositol (1-16:1, 2-18:1) in the endoplasmic reticulum membrane. PI 3-P phosphatase (1-16:1, 2-18:1), ER membrane (EC 3.1.3.-), encoded by SAC1 [Q6CV68_KLULA].
- H2O + 1-phosphatidyl-1D-myo-inositol 3-phosphate (1-18:0, 2-18:1) => phosphate + 1-phosphatidyl-1D-myo-inositol (1-18:0, 2-18:1) in the endoplasmic reticulum membrane. PI 3-P phosphatase (1-18:0, 2-18:1), ER membrane (EC 3.1.3.-), encoded by SAC1 [Q6CV68_KLULA].
- H2O + 1-phosphatidyl-1D-myo-inositol 3-phosphate (1-18:1, 2-18:1) => phosphate + 1-phosphatidyl-1D-myo-inositol (1-18:1, 2-18:1) in the endoplasmic reticulum membrane. PI 3-P phosphatase (1-18:1, 2-18:1), ER membrane (EC 3.1.3.-), encoded by SAC1 [Q6CV68_KLULA].
- H2O + 1-phosphatidyl-1D-myo-inositol 3-phosphate (1-16:0, 2-16:1) => phosphate + 1-phosphatidyl-1D-myo-inositol (1-16:0, 2-16:1) in the Golgi membrane. PI 3-P phosphatase (1-16:0, 2-16:1), Golgi membrane (EC 3.1.3.-), encoded by SAC1 [Q6CV68_KLULA].
- 1-phosphatidyl-1D-myo-inositol (1-16:0, 2-16:1) + ATP => H+ + ADP + 1-phosphatidyl-1D-myo-inositol 4-phosphate (1-16:0, 2-16:1) in the Golgi membrane. phosphatidylinositol 4-kinase (1-16:0, 2-16:1), Golgi membrane (EC 2.7.1.67), encoded by FRQ1 [Q6CPT3_KLULA] and PIK1 [Q6CUT6_KLULA].
- H2O + 1-phosphatidyl-1D-myo-inositol 4-phosphate (1-16:0, 2-16:1) => phosphate + 1-phosphatidyl-1D-myo-inositol (1-16:0, 2-16:1) in the Golgi membrane. PI 4-P phosphatase (1-16:0, 2-16:1), Golgi membrane (EC 3.1.3.-), encoded by SAC1 [Q6CV68_KLULA].
- H2O + 1-phosphatidyl-1D-myo-inositol 3-phosphate (1-16:1, 2-16:1) => phosphate + 1-phosphatidyl-1D-myo-inositol (1-16:1, 2-16:1) in the Golgi membrane. PI 3-P phosphatase (1-16:1, 2-16:1), Golgi membrane (EC 3.1.3.-), encoded by SAC1 [Q6CV68_KLULA].
- ATP + 1-phosphatidyl-1D-myo-inositol (1-16:1, 2-16:1) => H+ + ADP + 1-phosphatidyl-1D-myo-inositol 4-phosphate (1-16:1, 2-16:1) in the Golgi membrane. phosphatidylinositol 4-kinase (1-16:1, 2-16:1), Golgi membrane (EC 2.7.1.67), encoded by FRQ1 [Q6CPT3_KLULA] and PIK1 [Q6CUT6_KLULA].
- H2O + 1-phosphatidyl-1D-myo-inositol 4-phosphate (1-16:1, 2-16:1) => phosphate + 1-phosphatidyl-1D-myo-inositol (1-16:1, 2-16:1) in the Golgi membrane. PI 4-P phosphatase (1-16:1, 2-16:1), Golgi membrane (EC 3.1.3.-), encoded by SAC1 [Q6CV68_KLULA].
- H2O + 1-phosphatidyl-1D-myo-inositol 3-phosphate (1-18:0, 2-16:1) => phosphate + 1-phosphatidyl-1D-myo-inositol (1-18:0, 2-16:1) in the Golgi membrane. PI 3-P phosphatase (1-18:0, 2-16:1), Golgi membrane (EC 3.1.3.-), encoded by SAC1 [Q6CV68_KLULA].
- ATP + 1-phosphatidyl-1D-myo-inositol (1-18:0, 2-16:1) => H+ + ADP + 1-phosphatidyl-1D-myo-inositol 4-phosphate (1-18:0, 2-16:1) in the Golgi membrane. phosphatidylinositol 4-kinase (1-18:0, 2-16:1), Golgi membrane (EC 2.7.1.67), encoded by FRQ1 [Q6CPT3_KLULA] and PIK1 [Q6CUT6_KLULA].
- H2O + 1-phosphatidyl-1D-myo-inositol 4-phosphate (1-18:0, 2-16:1) => phosphate + 1-phosphatidyl-1D-myo-inositol (1-18:0, 2-16:1) in the Golgi membrane. PI 4-P phosphatase (1-18:0, 2-16:1), Golgi membrane (EC 3.1.3.-), encoded by SAC1 [Q6CV68_KLULA].
- H2O + 1-phosphatidyl-1D-myo-inositol 3-phosphate (1-18:1, 2-16:1) => phosphate + 1-phosphatidyl-1D-myo-inositol (1-18:1, 2-16:1) in the Golgi membrane. PI 3-P phosphatase (1-18:1, 2-16:1), Golgi membrane (EC 3.1.3.-), encoded by SAC1 [Q6CV68_KLULA].
- ATP + 1-phosphatidyl-1D-myo-inositol (1-18:1, 2-16:1) => H+ + ADP + 1-phosphatidyl-1D-myo-inositol 4-phosphate (1-18:1, 2-16:1) in the Golgi membrane. phosphatidylinositol 4-kinase (1-18:1, 2-16:1), Golgi membrane (EC 2.7.1.67), encoded by FRQ1 [Q6CPT3_KLULA] and PIK1 [Q6CUT6_KLULA].
- H2O + 1-phosphatidyl-1D-myo-inositol 4-phosphate (1-18:1, 2-16:1) => phosphate + 1-phosphatidyl-1D-myo-inositol (1-18:1, 2-16:1) in the Golgi membrane. PI 4-P phosphatase (1-18:1, 2-16:1), Golgi membrane (EC 3.1.3.-), encoded by SAC1 [Q6CV68_KLULA].
- H2O + 1-phosphatidyl-1D-myo-inositol 3-phosphate (1-16:0, 2-18:1) => phosphate + 1-phosphatidyl-1D-myo-inositol (1-16:0, 2-18:1) in the Golgi membrane. PI 3-P phosphatase (1-16:0, 2-18:1), Golgi membrane (EC 3.1.3.-), encoded by SAC1 [Q6CV68_KLULA].
- ATP + 1-phosphatidyl-1D-myo-inositol (1-16:0, 2-18:1) => H+ + ADP + 1-phosphatidyl-1D-myo-inositol 4-phosphate (1-16:0, 2-18:1) in the Golgi membrane. phosphatidylinositol 4-kinase (1-16:0, 2-18:1), Golgi membrane (EC 2.7.1.67), encoded by FRQ1 [Q6CPT3_KLULA] and PIK1 [Q6CUT6_KLULA].
- H2O + 1-phosphatidyl-1D-myo-inositol 4-phosphate (1-16:0, 2-18:1) => phosphate + 1-phosphatidyl-1D-myo-inositol (1-16:0, 2-18:1) in the Golgi membrane. PI 4-P phosphatase (1-16:0, 2-18:1), Golgi membrane (EC 3.1.3.-), encoded by SAC1 [Q6CV68_KLULA].
- H2O + 1-phosphatidyl-1D-myo-inositol 3-phosphate (1-16:1, 2-18:1) => phosphate + 1-phosphatidyl-1D-myo-inositol (1-16:1, 2-18:1) in the Golgi membrane. PI 3-P phosphatase (1-16:1, 2-18:1), Golgi membrane (EC 3.1.3.-), encoded by SAC1 [Q6CV68_KLULA].
- ATP + 1-phosphatidyl-1D-myo-inositol (1-16:1, 2-18:1) => H+ + ADP + 1-phosphatidyl-1D-myo-inositol 4-phosphate (1-16:1, 2-18:1) in the Golgi membrane. phosphatidylinositol 4-kinase (1-16:1, 2-18:1), Golgi membrane (EC 2.7.1.67), encoded by FRQ1 [Q6CPT3_KLULA] and PIK1 [Q6CUT6_KLULA].
- H2O + 1-phosphatidyl-1D-myo-inositol 4-phosphate (1-16:1, 2-18:1) => phosphate + 1-phosphatidyl-1D-myo-inositol (1-16:1, 2-18:1) in the Golgi membrane. PI 4-P phosphatase (1-16:1, 2-18:1), Golgi membrane (EC 3.1.3.-), encoded by SAC1 [Q6CV68_KLULA].
- H2O + 1-phosphatidyl-1D-myo-inositol 3-phosphate (1-18:0, 2-18:1) => phosphate + 1-phosphatidyl-1D-myo-inositol (1-18:0, 2-18:1) in the Golgi membrane. PI 3-P phosphatase (1-18:0, 2-18:1), Golgi membrane (EC 3.1.3.-), encoded by SAC1 [Q6CV68_KLULA].

Subsystem: Phosphatidylinositol signaling system